Peptidoglycan biosynthesis - Ornithinimicrobium sp. INDO-MA30-4
KEGG pathway ord00550
Organism: Ornithinimicrobium sp. INDO-MA30-4 (Prokaryotes > Bacteria > Actinomycetota > Ornithinimicrobium)
Genes are placed on KEGG's reference pathway by orthology. The organism may not use every step.
Only part of this genome's gene assignments is listed here.
Class: Metabolism > Glycan biosynthesis and metabolism

[Reactions]
  UDP-N-acetylmuramoyl-L-alanyl-gamma-D-glutamyl-L-lysine + D-Alanyl-D-alanine => UDPMurNAc(oyl-L-Ala-D-gamma-Glu-L-Lys-D-Ala-D-Ala). ATP + UDP-N-acetylmuramoyl-L-alanyl-gamma-D-glutamyl-L-lysine + D-Alanyl-D-alanine <=> ADP + Orthophosphate + UDPMurNAc(oyl-L-Ala-D-gamma-Glu-L-Lys-D-Ala-D-Ala) (R04573, EC 6.3.2.10). Catalysed by UDP-N-acetylmuramoyl-tripeptide--D-alanyl-D-alanine ligase: L0A91_06245.
  Undecaprenyl-diphospho-N-acetylmuramoyl-(N-acetylglucosamine)-L-alanyl-gamma-D-glutamyl-L-lysyl-D-alanyl-D-alanine => Undecaprenyl-diphospho-N-acetylmuramoyl-(N-acetylglucosamine)-L-alanyl-D-isoglutaminyl-L-lysyl-D-alanyl-D-alanine. ATP + Undecaprenyl-diphospho-N-acetylmuramoyl-(N-acetylglucosamine)-L-alanyl-gamma-D-glutamyl-L-lysyl-D-alanyl-D-alanine + Ammonia <=> ADP + Orthophosphate + Undecaprenyl-diphospho-N-acetylmuramoyl-(N-acetylglucosamine)-L-alanyl-D-isoglutaminyl-L-lysyl-D-alanyl-D-alanine (R05030, EC 6.3.5.13). Catalysed by lipid II isoglutaminyl synthase (glutamine-hydrolysing): L0A91_07380.
  UDP-N-acetylmuramoyl-L-alanyl-gamma-D-glutamyl-meso-2,6-diaminopimelate + D-Alanyl-D-alanine => UDP-N-acetylmuramoyl-L-alanyl-D-glutamyl-6-carboxy-L-lysyl-D-alanyl-D-alanine. ATP + UDP-N-acetylmuramoyl-L-alanyl-gamma-D-glutamyl-meso-2,6-diaminopimelate + D-Alanyl-D-alanine <=> ADP + Orthophosphate + UDP-N-acetylmuramoyl-L-alanyl-D-glutamyl-6-carboxy-L-lysyl-D-alanyl-D-alanine (R04617, EC 6.3.2.10). Catalysed by UDP-N-acetylmuramoyl-tripeptide--D-alanyl-D-alanine ligase: L0A91_06245.

[Other genes on the map]
  L0A91_06250: penicillin-binding protein 2 [K03587; EC 3.4.16.4]
